One subsystem of 1544413.3 (emmamglass/ProbioticsAndWomensHealth), a genome-scale metabolic model of Corynebacterium lowii: 4 reactions and 4 genes.
The model file names no subsystems; reactions are grouped by the subsystem or pathway that their identifiers have in BiGG, VMH, KEGG or MetaCyc, so a group may be only a fragment of its pathway.
The model names genes by KEGG entries, such as chm:B842_11505. These are probably homologs, not this organism's own genes.

- Phosphate + Acetyl-CoA ⇌ Acetylphosphate + CoA in the cytosol. Acetyl-Coa:Phosphate Acetyltransferase (EC 2.3.1.8), encoded by chm:B842_11505.
- ATP + Acetate ⇌ ADP + Acetylphosphate in the cytosol. Acetate Kinase (Ec:2.7.2.1) (EC 2.7.2.15), encoded by cpeg:CPELA_01460.
- Taurine + 2-Oxoglutarate ⇌ Sulfoacetaldehyde + L-Glutamate in the cytosol. Taurine:2-oxoglutarate aminotransferase (EC 2.6.1.55), encoded by cjk:jk0590.
- (5-L-Glutamyl)-peptide + Taurine ⇌ 5-Glutamyl-taurine + Peptide in the cytosol. (5-L-Glutamyl)-Peptide:Taurine 5-Glutamyltransferase (EC 2.3.2.2), encoded by cgy:CGLY_16425.

Subsystem: Taurine and hypotaurine metabolism